Organism: Capsella rubella
Source: PlantRegMap
Method: promoter motif matches that lie in conserved elements or pass the FunTFBS conservation filter

Targets with a functional binding site (FunTFBS) (13):
Carubv10012119m.g, Carubv10015017m.g, Carubv10016952m.g, Carubv10007530m.g, Carubv10004619m.g, Carubv10014120m.g, Carubv10020469m.g, Carubv10000478m.g, Carubv10017190m.g, Carubv10014091m.g, Carubv10015030m.g, Carubv10002842m.g, Carubv10014409m.g

Targets with a motif in a conserved element (29):
Carubv10001665m.g, Carubv10001749m.g, Carubv10003140m.g, Carubv10003751m.g, Carubv10005212m.g, Carubv10005522m.g, Carubv10006267m.g, Carubv10009029m.g, Carubv10009033m.g, Carubv10009070m.g, Carubv10009432m.g, Carubv10009680m.g, Carubv10010604m.g, Carubv10010711m.g, Carubv10011083m.g, Carubv10011251m.g, Carubv10012415m.g, Carubv10013538m.g, Carubv10014825m.g, Carubv10016355m.g, Carubv10017196m.g, Carubv10019065m.g, Carubv10020854m.g, Carubv10021993m.g, Carubv10022129m.g,
Carubv10023330m.g, Carubv10024082m.g, Carubv10025233m.g, Carubv10027132m.g

Regulon: Carubv10021411m.g targets
